# Carbohydrate metabolism > sucrose metabolism > degradation

Organism: Prasinoderma coloniale
Source: MapMan bin assignment (PLAZA 5.0)

Carbohydrate metabolism > sucrose metabolism > degradation > hexokinase (1):
PRCOL_00005926

Identifier: 3.1.4
Parent bin: Carbohydrate metabolism > sucrose metabolism
Child terms with annotated genes: Carbohydrate metabolism > sucrose metabolism > degradation > hexokinase (1)
